UDP-alpha-D-glucuronate biosynthesis in Mucilaginibacter robiniae

Class: Nucleotide-sugar biosynthesis. Proteins placed by automatic annotation (unreviewed entries).

Sub-pathway: UDP-alpha-D-glucuronate from UDP-alpha-D-glucose
Step 1 of 1: UDP-glucose 6-dehydrogenase (EC 1.1.1.22). Genes: HH214_03530 (A0A7L5E1P6)
  UDP-alpha-D-glucose + 2 NAD(+) + H2O = UDP-alpha-D-glucuronate + 2 NADH + 3 H(+) [RHEA:23596]
